Lipid metabolism > glycerolipid biosynthesis > phosphatidylethanolamine > mitochondrial phosphatidylserine decarboxylation pathway > phosphatidylserine-transfer-dependent route > UPS2-Mdm35 phospholipid transfer complex > component Mdm35
Lupinus albus, MapMan bin assignment (PLAZA 5.0)

Identifier: 5.2.4.3.1.1.2
Parent bin: Lipid metabolism > glycerolipid biosynthesis > phosphatidylethanolamine > mitochondrial phosphatidylserine decarboxylation pathway > phosphatidylserine-transfer-dependent route > UPS2-Mdm35 phospholipid transfer complex

Genes assigned to this bin (1):
- Lalb_Chr08g0244921
